One subsystem of EMBL GEMs Chthonomonas calidirosea T49, a genome-scale metabolic model of Chthonomonas calidirosea T49: 14 reactions and 4 genes.
The model file names no subsystems; reactions are grouped by the subsystem or pathway that their identifiers have in BiGG, VMH, KEGG or MetaCyc, so a group may be only a fragment of its pathway.

reaction | equation | compartment | EC | gene rule | PMID
Acetaldehyde reversible transport | Acetaldehyde [extracellular space] ⇌ Acetaldehyde [cytosol] | several | - | none (spontaneous) | -
CO2 transporter via diffusion | CO2 [extracellular space] ⇌ CO2 [cytosol] | several | - | none (spontaneous) | -
Ethanolamine transport via diffusion  extracellular | Ethanolamine [extracellular space] ⇌ Ethanolamine [cytosol] | several | - | - | -
L-fucose transport via proton symport | L-Fucose [extracellular space] + H+ [extracellular space] ⇌ L-Fucose [cytosol] + H+ [cytosol] | several | - | - | -
H2O transport via diffusion | H2O [extracellular space] ⇌ H2O [cytosol] | several | - | none (spontaneous) | -
H2St | Hydrogen sulfide [extracellular space] ⇌ Hydrogen sulfide [cytosol] | several | - | none (spontaneous) | -
Lactose transport via proton symport | H+ [extracellular space] + Lactose [extracellular space] ⇌ H+ [cytosol] + Lactose [cytosol] | several | - | - | -
Ammonia reversible transport | Ammonium [extracellular space] ⇌ Ammonium [cytosol] | several | - | WP_016481783.1 or WP_016482985.1 (can also be spontaneous) | -
O2 transport  diffusion | O2 [extracellular space] ⇌ O2 [cytosol] | several | - | none (spontaneous) | -
Pantothenate sodium symporter | Sodium [extracellular space] + (R)-Pantothenate [extracellular space] ⇌ Sodium [cytosol] + (R)-Pantothenate [cytosol] | several | - | WP_016481780.1 | -
Putrescine/ornithine antiporter | Ornithine [cytosol] + Putrescine [extracellular space] ⇌ Putrescine [cytosol] + Ornithine [extracellular space] | several | - | - | -
Spermidine transport out via proton antiport | Spermidine [cytosol] + H+ [extracellular space] → H+ [cytosol] + Spermidine [extracellular space] | several | - | WP_052572315.1 | -
Succinate transport via proton symport | H+ [extracellular space] + Succinate [extracellular space] ⇌ H+ [cytosol] + Succinate [cytosol] | several | - | - | -
Xanthine reversible transport | Xanthine [extracellular space] ⇌ Xanthine [cytosol] | several | - | - | -

Subsystem: Transport, extracellular